Path2Models BMID000000140319: D-Glutamine and D-glutamate metabolism
Organism: Plasmodium falciparum (isolate 3D7)
3 reactions and 9 genes.
The model assigns no subsystems; reactions are grouped by the KEGG pathway of their KEGG reaction, so a group may be only a fragment of its pathway. Arrows are two-way because the pipeline did not curate directions.

- H2O + L-glutamine zwitterion <=> NH4(+) + L-glutamate in the intracellular. L-Glutamine amidohydrolase (EC 1.4.1.13, 1.4.7.1, 3.5.1.2, 3.5.1.38, 4.3.3.6, 6.3.5.4, 6.3.5.5), encoded by PFI1110w.
- H2O + NAD(+) + L-glutamate <=> H(+) + NADH(2-) + NH4(+) + 2-oxoglutarate in the intracellular. L-glutamate:NAD+ oxidoreductase (deaminating) (EC 1.4.1.2, 1.4.1.3, 1.4.1.4), encoded by PF08_0132 or PF14_0164 or PF14_0286 or PF14_0334 or PFB0200c or MetaCyc_PF08_0132_MONOMER.
- H2O + NADP(+) + L-glutamate <=> H(+) + NH4(+) + 2-oxoglutarate + NADPH in the intracellular. L-Glutamate:NADP+ oxidoreductase (deaminating) (EC 1.4.1.13, 1.4.1.2, 1.4.1.3, 1.4.1.4), encoded by PF14_0164 or PF14_0286 or PF08_0132 or PF14_0334 or PFB0200c or MetaCyc_PF14_0164_MONOMER or MetaCyc_PF14_0286_MONOMER.

Genes: PF08_0132, PF14_0164, PF14_0286, PF14_0334, PFB0200c, MetaCyc_PF08_0132_MONOMER, MetaCyc_PF14_0164_MONOMER, MetaCyc_PF14_0286_MONOMER, PFI1110w